Organism: Durio zibethinus
Source: MapMan bin assignment (PLAZA 5.0)

Genes assigned to this bin (10):
Duzib068G1039, Duzib205G0362, Duzib068G0309, Duzib268G0778, Duzib132G0539, Duzib084G1299, Duzib084G0470, Duzib205G0798, Duzib052G0025, Duzib133G0305

MapMan bin: Vesicle trafficking > post-Golgi trafficking > vesicle tethering > RAB-GTPase activities > D-class RAB GTPase
Identifier: 22.3.4.1.4
Parent bin: Vesicle trafficking > post-Golgi trafficking > vesicle tethering > RAB-GTPase activities
